One subsystem of AGORA2 Pseudomonas putida DLL E4, a genome-scale metabolic model of Pseudomonas putida DLL E4, version 2.01: 12 reactions and 17 genes.
Reactions are grouped by the subsystem they have in other AGORA2 strains.

1. (R)-3-Hydroxybutanoate:NAD+ oxidoreductase, EC 1.1.1.30
   (R)-3-hydroxybutyrate + NAD+ <=> Acetoacetate + H+ + NADH  (cytoplasm)
   Genes: Pseudomonas_putida_DLL_E4__.RAST.CDS.3039

2. R R butanediol dehydrogenase, EC 1.1.1.4
   R R 2 3 Butanediol + NAD+ <=> (R)-Acetoin + H+ + NADH  (cytoplasm)
   Genes: Pseudomonas_putida_DLL_E4__.RAST.CDS.577 or Pseudomonas_putida_DLL_E4__.RAST.CDS.576

3. acetoin dehydrogenase complex, EC 2.3.1.190
   (R)-Acetoin + CoA + NAD+ <=> Acetaldehyde + Acetyl-CoA + H+ + NADH  (cytoplasm)
   Genes: unknown gene and Pseudomonas_putida_DLL_E4__.RAST.CDS.579 and Pseudomonas_putida_DLL_E4__.RAST.CDS.578 and Pseudomonas_putida_DLL_E4__.RAST.CDS.580

4. Acetyl-CoA:butyrate-CoA transferase, EC 2.8.3.8
   Acetyl-CoA + Butyrate => Acetate + Butanoyl-CoA  (cytoplasm)

5. acyl-CoA dehydrogenase (butanoyl-CoA), EC 1.3.8.1
   crotonoyl-CoA(4-) + H+ + NADH <=> Butanoyl-CoA + NAD+  (cytoplasm)
   Genes: Pseudomonas_putida_DLL_E4__.RAST.CDS.3641 or Pseudomonas_putida_DLL_E4__.RAST.CDS.1898 or Pseudomonas_putida_DLL_E4__.RAST.CDS.3410 or Pseudomonas_putida_DLL_E4__.RAST.CDS.2168 or Pseudomonas_putida_DLL_E4__.RAST.CDS.2780 or Pseudomonas_putida_DLL_E4__.RAST.CDS.3574

6. acyl-CoA dehydrogenase (butanoyl-CoA)
   Butanoyl-CoA + FAD => crotonoyl-CoA(4-) + FADH2  (cytoplasm)

7. glutaryl-CoA dehydrogenase, EC 1.3.8.6
   FAD + glutaryl-CoA(5-) + H+ => crotonoyl-CoA(4-) + CO2 + FADH2  (cytoplasm)

8. Hydroxymethylglutaryl-CoA lyase, EC 4.1.3.4
   Hydroxymethylglutaryl-CoA => Acetoacetate + Acetyl-CoA  (cytoplasm)
   Genes: Pseudomonas_putida_DLL_E4__.RAST.CDS.3470

9. acetoacetyl-CoA reductase reversible
   Acetoacetyl-CoA + H+ + NADPH => (S)-3-hydroxybutanoyl-CoA(4-) + NADP+  (cytoplasm)
   Genes: Pseudomonas_putida_DLL_E4__.RAST.CDS.3677 or Pseudomonas_putida_DLL_E4__.RAST.CDS.304

10. (S)-3-Hydroxybutanoyl-coa[c] 3-epimerase, EC 5.1.2.3
   (S)-3-hydroxybutanoyl-CoA(4-) <=> (R)-3-hydroxybutanoyl-CoA(4-)  (cytoplasm)
   Genes: Pseudomonas_putida_DLL_E4__.RAST.CDS.2082

11. (S,S)-Butane-2,3-diol:NAD+ oxidoreductase, EC 1.1.1.76
   (S,S)-2,3-Butanediol + NAD+ <=> (S)-Acetoin + H+ + NADH  (cytoplasm)
   Genes: Pseudomonas_putida_DLL_E4__.RAST.CDS.577 or Pseudomonas_putida_DLL_E4__.RAST.CDS.576

12. succinate-semialdehyde dehydrogenase (NAD), reversible, EC 1.2.1.16, 1.2.1.24
   H2O + NAD+ + Succinic semialdehyde <=> 2 H+ + NADH + Succinate  (cytoplasm)
   Genes: Pseudomonas_putida_DLL_E4__.RAST.CDS.3192

Subsystem: Butanoate metabolism